Glycolysis/gluconeogenesis in Bifidobacterium thermophilum RBL67
Subsystem of AGORA2 Bifidobacterium thermophilum RBL67, a genome-scale metabolic model of Bifidobacterium thermophilum RBL67, version 2.01. It holds 22 reactions and 18 genes.

1. alcohol dehydrogenase (ethanol) (ALCD2x), EC 1.1.1.1, 1.1.1.71
   Ethanol + NAD+ <=> Acetaldehyde + H+ + NADH  (cytosol)
   Genes: g.31452.CDS.1203 or g.31452.CDS.1203
   Rhea 25293; KEGG R00754; MetaNetX MNXR95725

2. Aldehyde Dehydrogenase (Acetaldehyde, NAD) (ALDD2x), EC 1.2.1.3, 1.2.1.5
   Acetaldehyde + H2O + NAD+ => Acetate + 2 H+ + NADH  (cytosol)
   Genes: g.31452.CDS.1293
   Rhea 25297; KEGG R00710; MetaNetX MNXR95749

3. Enolase (ENO), EC 4.2.1.11
   D-Glycerate 2-phosphate <=> H2O + Phosphoenolpyruvate  (cytosol)
   Genes: 1254439.12.817_3.peg
   Rhea 10167; KEGG R00658; MetaNetX MNXR97932

4. Pyruvate Kinase (PYK), EC 2.7.1.40
   ADP + H+ + Phosphoenolpyruvate => ATP + Pyruvate  (cytosol)
   Genes: 1254439.12.874_36.peg
   Rhea 18160; KEGG R00200; MetaNetX MNXR103371

5. L-Lactate Dehydrogenase (LDH_L), EC 1.1.1.27
   L-lactate + NAD+ <=> H+ + NADH + Pyruvate  (cytosol)
   Genes: g.31452.CDS.94 or g.31452.CDS.94
   Rhea 23447; KEGG R00703; MetaNetX MNXR101040

6. fructose-1-phosphate kinase (FRUK), EC 2.7.1.56
   ATP + D-Fructose 1-phosphate => ADP + D-Fructose 1,6-bisphosphate + H+  (cytosol)
   Genes: g.31452.CDS.482
   MetaNetX MNXR2301

7. Fructose-Bisphosphate Aldolase (FBA), EC 4.1.2.13
   D-Fructose 1,6-bisphosphate <=> Dihydroxyacetone phosphate + Glyceraldehyde 3-phosphate  (cytosol)
   Genes: 1254439.12.95_5.peg
   Rhea 14732; KEGG R01068; MetaNetX MNXR99459

8. Triose-Phosphate Isomerase (TPI), EC 5.3.1.1
   Dihydroxyacetone phosphate <=> Glyceraldehyde 3-phosphate  (cytosol)
   Genes: 1254439.12.1067_45.peg
   KEGG R01015; MetaNetX MNXR104918

9. Glyceraldehyde-3-Phosphate Dehydrogenase (GAPD), EC 1.2.1.12, 1.2.1.59
   Glyceraldehyde 3-phosphate + NAD+ + phosphate <=> 3-Phospho-D-glyceroyl phosphate + H+ + NADH  (cytosol)
   Genes: 1254439.12.669_11.peg
   Rhea 10303; KEGG R01061; MetaNetX MNXR100040

10. Acylphosphatase (ACYP), EC 3.6.1.7
   3-Phospho-D-glyceroyl phosphate + H2O => 3-Phospho-D-glycerate + H+ + phosphate  (cytosol)
   Genes: g.31452.CDS.1361
   KEGG R01515; MetaNetX MNXR95410

11. Phosphoglycerate Kinase (PGK), EC 2.7.2.3
   3-Phospho-D-glycerate + ATP <=> 3-Phospho-D-glyceroyl phosphate + ADP  (cytosol)
   Genes: 1254439.12.1068_30.peg
   Rhea 14804; KEGG R01512; MetaNetX MNXR102538

12. Phosphoglycerate Mutase (PGM), EC 5.4.2.1, 5.4.2.11, 5.4.2.12
   D-Glycerate 2-phosphate <=> 3-Phospho-D-glycerate  (cytosol)
   Genes: 1254439.12.1360_33.peg
   Rhea 15904; KEGG R01518; MetaNetX MNXR102547

13. Polyphosphate glucokinase (EC 2.7.1.63) (GLKKpppi)
   D-glucose + triphosphate(5-) => D-Glucose 6-phosphate + H+ + Diphosphate  (cytosol)
   Genes: 1254439.12.peg.1780

14. alpha-D-Glucose 6-phosphate ketol-isomerase (G6PI), EC 5.3.1.9
   D-Glucose 6-phosphate <=> beta-D-glucose 6-phosphate  (cytosol)
   Genes: g.31452.CDS.596
   MetaNetX MNXR69084

15. beta-D-Glucose 6-phosphate ketol-isomerase (G6PI3), EC 5.3.1.9
   beta-D-glucose 6-phosphate <=> D-Fructose 6-phosphate  (cytosol)
   Genes: g.31452.CDS.596
   MetaNetX MNXR82946

16. Phosphofructokinase (PFK), EC 2.7.1.11
   ATP + D-Fructose 6-phosphate => ADP + D-Fructose 1,6-bisphosphate + H+  (cytosol)
   MetaNetX MNXR102507

17. Glucose-6-Phosphate Isomerase (PGI), EC 5.3.1.9
   D-Glucose 6-phosphate <=> D-Fructose 6-phosphate  (cytosol)
   Genes: 1254439.12.322_27.peg
   MetaNetX MNXR102535

18. Phosphoglucomutase (PGMT), EC 5.4.2.2, 5.4.2.5, 5.4.2.8
   D-Glucose 1-phosphate <=> D-Glucose 6-phosphate  (cytosol)
   Genes: g.31452.CDS.1057 or g.31452.CDS.787
   KEGG R08639; MetaNetX MNXR102548

19. Hexokinase (D-Glucose:ATP) (HEX1), EC 2.7.1.1, 2.7.1.2
   ATP + D-glucose => ADP + D-Glucose 6-phosphate + H+  (cytosol)
   Rhea 17828; KEGG R00299; MetaNetX MNXR100612

20. pyruvate dehydrogenase (dihydrolipoamide dehydrogenase) (PDHc), EC 1.8.1.4
   dihydrolipoamide + NAD+ => H+ + lipoamide + NADH  (cytosol)
   Genes: g.31452.CDS.1013
   MetaNetX MNXR55548

21. Phosphofructokinase (PFK_2), EC 2.7.1.11
   ATP + D-Tagatose 6-phosphate => ADP + H+ + D-Tagatose 1,6-biphosphate  (cytosol)
   Genes: g.31452.CDS.482
   MetaNetX MNXR4173

22. D-Glyceraldehyde:NAD+ Oxidoreductase Ec:1.2.1.3 (r0392)
   D-Glyceraldehyde + H2O + NAD+ <=> D-glycerate + 2 H+ + NADH  (cytosol)
   Genes: g.31452.CDS.1293
   MetaNetX MNXR2740

Genes: g.31452.CDS.1361, g.31452.CDS.1203, g.31452.CDS.1293, 1254439.12.817_3.peg, 1254439.12.95_5.peg, g.31452.CDS.482, g.31452.CDS.596, 1254439.12.669_11.peg, 1254439.12.peg.1780, g.31452.CDS.94, g.31452.CDS.1013, 1254439.12.322_27.peg, 1254439.12.1068_30.peg, 1254439.12.1360_33.peg, g.31452.CDS.1057, g.31452.CDS.787, 1254439.12.874_36.peg, 1254439.12.1067_45.peg